Organism: Bifidobacterium angulatum DSM 20098 = JCM 7096. Proteins placed by automatic annotation (unreviewed entries).

Member: glucosamine-1-phosphate N-acetyltransferase (EC 2.3.1.157); UDP-N-acetylglucosamine diphosphorylase (EC 2.7.7.23). Genes: glmU (BIFANG_03087, C4FFI0)
  alpha-D-glucosamine 1-phosphate + acetyl-CoA = N-acetyl-alpha-D-glucosamine 1-phosphate + CoA + H(+) [RHEA:13725]
  N-acetyl-alpha-D-glucosamine 1-phosphate + UTP + H(+) = UDP-N-acetyl-alpha-D-glucosamine + diphosphate [RHEA:13509]

Pathway: LPS lipid A biosynthesis (bacterial outer membrane biogenesis) in Bifidobacterium angulatum DSM 20098 = JCM 7096.
